One subsystem of Gut microbiome atlas model msp_0257, a genome-scale metabolic model of unclassified Prevotella (metagenomic species pangenome msp_0257): 7 reactions.
The model file names no subsystems; reactions are grouped by the subsystem or pathway that their identifiers have in BiGG, VMH, KEGG or MetaCyc, so a group may be only a fragment of its pathway.

- NADP + Isocitrate → NADPH + CO2 + 2-Oxoglutarate in the cytosol. Isocitrate:NADP+ oxidoreductase (decarboxylating) (EC 1.1.1.42), no gene assigned.
- H2O2 + 2 GSH → 2 H2O + Oxidized glutathione in the cytosol. Glutathione:hydrogen-peroxide oxidoreductase (EC 1.11.1.9), no gene assigned.
- H2O + GSH ⇌ L-Glutamate + Cys-Gly in the cytosol. glutathione hydralase (periplasmic) (EC 2.3.2.2, 3.4.11.4), no gene assigned.
- H2O + Cys-Gly ⇌ Glycine + L-Cysteine in the cytosol. membrane alanyl aminopeptidase (EC 3.4.11.2, 3.4.11.1, 3.4.11.23, 3.4.13.3), no gene assigned.
- Acetyl-CoA + R-S-Alanine → CoA + Mercapturic acid in the cytosol. Acetyl-CoA:S-substituted L-cysteine N-acetyltransferase (EC 2.3.1.80), no gene assigned.
- H2O + 2'-Deoxyribonucleoside diphosphate + Tryparedoxin disulfide → 2 H+ + Ribonucleoside diphosphate + Tryparedoxin in the cytosol. 2'-deoxyribonucleoside-diphosphate:tryparedoxin-disulfide (EC 1.17.4.1), no gene assigned.
- TSH + Ribonucleoside diphosphate → H2O + TSST + 2'-Deoxyribonucleoside diphosphate in the cytosol. 2'-deoxyribonucleoside-diphosphate:trypanothione-disulfide (EC 1.17.4.1), no gene assigned.

Subsystem: Glutathione metabolism